Porphyrin and chlorophyll metabolism in Dickeya zeae (strain Ech1591)
Subsystem of Path2Models BMID000000140652, a genome-scale metabolic model of Dickeya zeae (strain Ech1591). It holds 31 reactions and 36 genes.
The model assigns no subsystems; reactions are grouped by the KEGG pathway of their KEGG reaction, so a group may be only a fragment of its pathway. Arrows are two-way because the pipeline did not curate directions.

1. protoheme IX farnesyltransferase, EC 2.5.1.-
   H2O + heme b + Farnesyl diphosphate ⇌ diphosphate(3-) + ferroheme o  (intracellular)
   Genes: cyoE or MetaCyc_GJ85_3145_MONOMER

2. L-glutamate:tRNA(Glu) ligase (AMP-forming), EC 6.1.1.17, 6.1.1.24
   ATP + L-glutamate + tRNA(Glu) ⇌ diphosphate(3-) + AMP + L-glutamyl-tRNA(Glu)  (intracellular)
   Genes: gltX or MetaCyc_GJ85_1095_MONOMER or MetaCyc_GJ85_1067_MONOMER

3. L-glutamate-semialdehyde: NADP+ oxidoreductase(L-glutamyl-tRNA(Glu)-forming), EC 1.2.1.70
   H(+) + NADPH + L-glutamyl-tRNA(Glu) ⇌ (S)-4-amino-5-oxopentanoic acid zwitterion + NADP(+) + tRNA(Glu)  (intracellular)
   Genes: hemA or MetaCyc_GJ85_2124_MONOMER

4. (S)-4-Amino-5-oxopentanoate 4,5-aminomutase, EC 5.4.3.8
   5-aminolevulinate ⇌ (S)-4-amino-5-oxopentanoic acid zwitterion  (intracellular)
   Genes: hemL or MetaCyc_GJ85_1073_MONOMER

5. magnesium-protoporphyrin-IX 13-monomethyl ester,NADPH:oxygen oxidoreductase (hydroxylating), EC 1.14.13.81
   H2O + NADP(+) + 131-hydroxy-magnesium-protoporphyrin IX 13-monomethyl ester ⇌ H(+) + dioxygen + NADPH + magnesium-protoporphyrin IX 13-monomethyl ester  (intracellular)

6. S-adenosyl-L-methionine:magnesium-protoporphyrin-IX O-methyltransferase, EC 2.1.1.11
   S-adenosyl-L-homocysteine + magnesium-protoporphyrin IX 13-monomethyl ester ⇌ S-adenosyl-L-methionine + Mg-protoporphyrin  (intracellular)

7. coproporphyrinogen-III:S-adenosyl-L-methionine oxidoreductase(decarboxylating), EC 1.3.99.22
   2 CO(2) + 2 5'-deoxyadenosine + protoporphyrinogen(2-) + 2 L-methionine zwitterion ⇌ 2 S-adenosyl-L-methionine + coproporphyrinogen III(4-)  (intracellular)
   Genes: hemW or hemN or hemF or MetaCyc_GJ85_774_MONOMER or MetaCyc_GJ85_4258_MONOMER

8. S-adenosyl-L-methionine:uroporphyrin-III C-methyltransferase, EC 2.1.1.107
   H(+) + 2 S-adenosyl-L-homocysteine + dihydrosirohydrochlorin ⇌ 2 S-adenosyl-L-methionine + uroporphyrinogen III(8-)  (intracellular)
   Genes: hemX or cysG or cobA

9. Uroporphyrinogen-III carboxy-lyase, EC 4.1.1.37
   4 H(+) + uroporphyrinogen III(8-) ⇌ 4 CO(2) + coproporphyrinogen III(4-)  (intracellular)
   Genes: hemE or MetaCyc_GJ85_3954_MONOMER

10. Coproporphyrinogen:oxygen oxidoreductase(decarboxylating), EC 1.3.3.3
   2 H(+) + dioxygen + coproporphyrinogen III(4-) ⇌ 2 CO(2) + 2 H2O + protoporphyrinogen(2-)  (intracellular)
   Genes: hemF or hemW or hemN or MetaCyc_GJ85_3361_MONOMER

11. Uroporphyrinogen I carboxy-lyase, EC 4.1.1.37
   4 H(+) + uroporphyrinogen I ⇌ 4 CO(2) + coproporphyrinogen I  (intracellular)
   Genes: hemE or MetaCyc_GJ85_3954_MONOMER

12. protoporphyrinogen IX:menaquinone oxidoreductase, EC 1.3.5.3
   Protoporphyrin + 3 Menaquinol ⇌ protoporphyrinogen(2-) + 3 Menaquinone  (intracellular)
   Genes: hemG

13. protoporphyrinogen-IX:oxygen oxidoreductase, EC 1.3.3.4
   3 hydrogen peroxide + Protoporphyrin ⇌ protoporphyrinogen(2-) + 3 dioxygen  (intracellular)
   Genes: hemG or MetaCyc_GJ85_3992_MONOMER

14. Fe(II):oxygen oxidoreductase, EC 1.16.3.1
   4 H(+) + 4 Fe(2+) + dioxygen ⇌ 4 Fe(3+) + 2 H2O  (intracellular)
   Genes: ftnA or MetaCyc_GJ85_2290_MONOMER

15. magnesium-protoporphyrin-IX 13-monomethyl ester,NADPH:oxygen oxidoreductase (hydroxylating), EC 1.14.13.81
   2 H2O + NADP(+) + 131-oxo-magnesium-protoporphyrin IX 13-monomethyl ester ⇌ H(+) + dioxygen + NADPH + 131-hydroxy-magnesium-protoporphyrin IX 13-monomethyl ester  (intracellular)

16. magnesium-protoporphyrin-IX 13-monomethyl ester,NADPH:oxygen oxidoreductase (hydroxylating), EC 1.14.13.81
   2 H2O + NADP(+) + divinyl protochlorophyllide a ⇌ H(+) + dioxygen + NADPH + 131-oxo-magnesium-protoporphyrin IX 13-monomethyl ester  (intracellular)

17. Hydroxymethylbilane hydro-lyase(cyclizing), EC 4.2.1.75
   H2O + uroporphyrinogen III(8-) ⇌ preuroporphyrinogen(8-)  (intracellular)
   Genes: hemD

18. porphobilinogen:(4-[2-carboxyethyl]-3-[carboxymethyl]pyrrol-2-yl)methyltransferase (hydrolysing), EC 2.5.1.61, 4.2.1.24, 4.3.1.8
   H2O + 4 porphobilinogen(1-) ⇌ 4 NH4(+) + preuroporphyrinogen(8-)  (intracellular)
   Genes: hemC

19. Magnesium-protoporphyrin IX chelatase, EC 6.6.1.1
   H2O + ATP + Mg(2+) + Protoporphyrin ⇌ 3 H(+) + ADP + phosphate + Mg-protoporphyrin  (intracellular)
   Genes: MetaCyc_GJ85_143_MONOMER

20. Chlorophyllide-a:NADP+ 7,8-oxidoreductase, EC 1.3.1.33
   H(+) + NADPH + monovinyl protochlorophyllide a ⇌ NADP(+) + chlorophyllide a  (intracellular)

21. ATP-dependent ferredoxin:protochlorophyllide-a 7,8-oxidoreductase, EC 1.3.7.7
   reduced ferredoxin + 2 ATP + chlorophyllide a ⇌ oxidized ferredoxin + 2 ADP + 2 phosphate + monovinyl protochlorophyllide a  (intracellular)

22. chlorophyllide-a:NADP+ oxidoreductase, EC 1.3.1.33, 1.3.1.75
   H(+) + NADPH + divinyl protochlorophyllide a ⇌ NADP(+) + monovinyl protochlorophyllide a  (intracellular)

23. protoheme ferro-lyase (protoporphyrin-forming), EC 4.99.1.1
   2 H(+) + heme b ⇌ Fe(2+) + Protoporphyrin  (intracellular)
   Genes: hemH or MetaCyc_GJ85_3101_MONOMER

24. S-Adenosyl-L-methionine:uroporphyrin-III C-methyltransferase, EC 4.99.1.4
   H(+) + 2 H(+) + siroheme ⇌ Fe(2+) + sirohydrochlorin  (intracellular)
   Genes: cysG

25. S-Adenosyl-L-methionine:uroporphyrin-III C-methyltransferase, EC 1.3.1.76, 2.1.1.107
   H(+) + NADH(2-) + sirohydrochlorin ⇌ NAD(+) + dihydrosirohydrochlorin  (intracellular)
   Genes: cysG

26. NADH:cob(III)alamine oxidoreductase, EC 1.16.1.3
   H(+) + 2 H2O + NAD(+) + 2 cob(II)alamin ⇌ 2 H(+) + NADH(2-) + 2 hydroxocobalamin  (intracellular)
   Genes: fre

27. 5-aminolevulinate hydro-lyase (adding 5-aminolevulinate and cyclizing; porphobilinogen-forming), EC 4.2.1.24
   H(+) + 2 H2O + porphobilinogen(1-) ⇌ 2 5-aminolevulinate  (intracellular)
   Genes: hemB or MetaCyc_GJ85_4003_MONOMER

28. ATP:cob(I)yrinic acid-a,c-diamide Cobeta-adenosyltransferase, EC 2.5.1.17
   H(+) + ATP + Cob(I)yrinate a,c diamide ⇌ adenosylcob(III)yrinate a,c-diamide + triphosphate(4-)  (intracellular)
   Genes: cobO

29. ATP:cobinamide Cobeta-adenosyltransferase, EC 2.5.1.17
   H(+) + cob(I)inamide + ATP ⇌ triphosphate(4-) + adenosylcobinamide  (intracellular)
   Genes: cobO or MetaCyc_GJ85_2221_MONOMER

30. ATP:cob(I)alamin Co-beta-adenosyltransferase, EC 2.5.1.17
   H(+) + ATP + cob(I)alamin ⇌ triphosphate(4-) + adenosylcobalamin  (intracellular)
   Genes: MetaCyc_GJ85_2221_MONOMER

31. R05224, EC 6.3.5.9
   2 H2O + 2 ATP + 2 L-glutamine zwitterion + hydrogenobyrinate ⇌ 2 H(+) + 2 ADP + 2 L-glutamate + 2 phosphate + hydrogenobyrinate a,c-diamide  (intracellular)
   Genes: MetaCyc_GJ85_2781_MONOMER or MetaCyc_GJ85_3795_MONOMER

Genes: hemW, hemN, hemF, MetaCyc_GJ85_774_MONOMER, MetaCyc_GJ85_4258_MONOMER, fre, MetaCyc_GJ85_3361_MONOMER, cyoE, MetaCyc_GJ85_3145_MONOMER, hemH, MetaCyc_GJ85_3101_MONOMER, ftnA, MetaCyc_GJ85_2290_MONOMER, hemE, MetaCyc_GJ85_3954_MONOMER, hemD, hemX, cysG, cobA, hemC, hemB, MetaCyc_GJ85_4003_MONOMER, hemL, MetaCyc_GJ85_1073_MONOMER, hemA, MetaCyc_GJ85_2124_MONOMER, gltX, MetaCyc_GJ85_1095_MONOMER, MetaCyc_GJ85_1067_MONOMER, cobO, MetaCyc_GJ85_2221_MONOMER, hemG, MetaCyc_GJ85_3992_MONOMER, MetaCyc_GJ85_143_MONOMER, MetaCyc_GJ85_2781_MONOMER, MetaCyc_GJ85_3795_MONOMER